Alpha-ribazole biosynthesis in Pseudomonas laurentiana

Class: Nucleoside biosynthesis. Proteins placed by automatic annotation (unreviewed entries).

Sub-pathway: alpha-ribazole from 5,6-dimethylbenzimidazole
Step 1 of 2: nicotinate-nucleotide--dimethylbenzimidazole phosphoribosyltransferase (EC 2.4.2.21). Genes: cobT (G3O07_16475, A0A6I5RTA5)
  5,6-dimethylbenzimidazole + nicotinate beta-D-ribonucleotide = alpha-ribazole 5'-phosphate + nicotinate + H(+) [RHEA:11196]
